# Multi-process regulation > calcium-dependent signalling > CBL-CIPK calcium sensor and kinase complex

Organism: Selaginella moellendorffii
Source: MapMan bin assignment (PLAZA 5.0)

Multi-process regulation > calcium-dependent signalling > CBL-CIPK calcium sensor and kinase complex > calcium sensor (CBL) (4):
- SMO119G0091
- SMO356G0076
- SMO365G0012
- SMO365G0067

Multi-process regulation > calcium-dependent signalling > CBL-CIPK calcium sensor and kinase complex > CBL-dependent protein kinase (CIPK) (5):
SMO118G0127, SMO119G0364, SMO223G0012, SMO307G0009, SMO358G0329

Identifier: 27.7.6
Parent bin: Multi-process regulation > calcium-dependent signalling
Child terms with annotated genes: Multi-process regulation > calcium-dependent signalling > CBL-CIPK calcium sensor and kinase complex > calcium sensor (CBL) (4); Multi-process regulation > calcium-dependent signalling > CBL-CIPK calcium sensor and kinase complex > CBL-dependent protein kinase (CIPK) (5)
